5-phospho-alpha-D-ribose 1-diphosphate biosynthesis in Arthrobacter mobilis

Class: Metabolic intermediate biosynthesis. Proteins placed by automatic annotation (unreviewed entries).

Sub-pathway: 5-phospho-alpha-D-ribose 1-diphosphate from D-ribose 5-phosphate (route I)
Step 1 of 1: ribose-phosphate diphosphokinase (EC 2.7.6.1). Genes: prs (HGG74_01940, A0A7X6HCC8)
  D-ribose 5-phosphate + ATP = 5-phospho-alpha-D-ribose 1-diphosphate + AMP + H(+) [RHEA:15609]
